MapMan bin: Protein translocation > chloroplast > thylakoid membrane Tat translocation system > component cpTatC
Species: Glycine max
Database: MapMan bin assignment (MapMan store resource 533)
Identifier: 23.1.6.3
Parent bin: Protein translocation > chloroplast > thylakoid membrane Tat translocation system

Genes assigned to this bin (2):
- LOC100788116 (sec-independent protein translocase protein TATC, chloroplastic)
- LOC100801670 (sec-independent periplasmic protein translocase-like protein)
